Regulon: Cagra.0084s0014 targets
Species: Capsella grandiflora
Database: PlantRegMap
Method: promoter scan with the factor's binding motif, no further support

Genes with the motif in their promoter (397):
Cagra.0001s0025 Cagra.0007s0051 Cagra.0007s0097 Cagra.0016s0003 Cagra.0026s0042 Cagra.0026s0078 Cagra.0026s0079 Cagra.0050s0056 Cagra.0050s0065 Cagra.0050s0079 Cagra.0050s0135 Cagra.0084s0019 Cagra.0094s0039 Cagra.0114s0012 Cagra.0117s0003 Cagra.0117s0016 Cagra.0133s0112 Cagra.0179s0016 Cagra.0179s0017 Cagra.0202s0046 Cagra.0202s0059 Cagra.0210s0007 Cagra.0210s0012 Cagra.0216s0014 Cagra.0216s0026
Cagra.0228s0014 Cagra.0228s0021 Cagra.0228s0024 Cagra.0228s0050 Cagra.0228s0067 Cagra.0239s0030 Cagra.0239s0071 Cagra.0248s0014 Cagra.0248s0036 Cagra.0248s0055 Cagra.0248s0074 Cagra.0248s0084 Cagra.0255s0026 Cagra.0263s0016 Cagra.0263s0024 Cagra.0268s0020 Cagra.0277s0002 Cagra.0316s0042 Cagra.0316s0043 Cagra.0316s0071 Cagra.0342s0012 Cagra.0345s0007 Cagra.0363s0007 Cagra.0380s0005 Cagra.0389s0008
Cagra.0391s0009 Cagra.0402s0025 Cagra.0402s0048 Cagra.0402s0071 Cagra.0402s0072 Cagra.0410s0008 Cagra.0417s0003 Cagra.0418s0013 Cagra.0430s0028 Cagra.0448s0011 Cagra.0493s0012 Cagra.0498s0002 Cagra.0501s0004 Cagra.0534s0037 Cagra.0542s0037 Cagra.0551s0042 Cagra.0568s0044 Cagra.0578s0003 Cagra.0578s0064 Cagra.0578s0065 Cagra.0596s0014 Cagra.0609s0001 Cagra.0612s0092 Cagra.0629s0023 Cagra.0664s0003
Cagra.0664s0034 Cagra.0664s0053 Cagra.0666s0023 Cagra.0684s0029 Cagra.0686s0039 Cagra.0686s0057 Cagra.0686s0065 Cagra.0716s0091 Cagra.0787s0013 Cagra.0807s0001 Cagra.0824s0065 Cagra.0824s0089 Cagra.0824s0101 Cagra.0824s0113 Cagra.0834s0009 Cagra.0839s0001 Cagra.0844s0040 Cagra.0844s0045 Cagra.0844s0046 Cagra.0846s0019 Cagra.0876s0008 Cagra.0876s0027 Cagra.0882s0002 Cagra.0891s0081 Cagra.0897s0086
Cagra.0897s0096 Cagra.0909s0036 Cagra.0925s0022 Cagra.0925s0044 Cagra.0925s0056 Cagra.0946s0001 Cagra.0946s0039 Cagra.0964s0004 Cagra.0982s0003 Cagra.0993s0004 Cagra.0993s0005 Cagra.0993s0015 Cagra.0993s0016 Cagra.0993s0029 Cagra.0993s0063 Cagra.0993s0064 Cagra.0993s0076 Cagra.0993s0103 Cagra.0998s0002 Cagra.1013s0032 Cagra.1013s0033 Cagra.10221s0007 Cagra.10277s0008 Cagra.10445s0012 Cagra.1062s0036
Cagra.10702s0002 Cagra.10702s0009 Cagra.10827s0001 Cagra.10840s0025 Cagra.1085s0013 Cagra.1125s0016 Cagra.1131s0013 Cagra.1136s0004 Cagra.1150s0007 Cagra.1150s0010 Cagra.1194s0002 Cagra.1194s0040 Cagra.12046s0001 Cagra.1225s0084 Cagra.1225s0128 Cagra.1226s0091 Cagra.1226s0100 Cagra.1249s0009 Cagra.1264s0001 Cagra.1300s0011 Cagra.13025s0002 Cagra.1305s0015 Cagra.1317s0034 Cagra.1317s0078 Cagra.1336s0004
Cagra.13424s0005 Cagra.1361s0010 Cagra.1365s0046 Cagra.1372s0032 Cagra.1372s0033 Cagra.1390s0029 Cagra.1398s0020 Cagra.1399s0005 Cagra.1472s0010 Cagra.1508s0006 Cagra.1508s0017 Cagra.1508s0042 Cagra.1508s0085 Cagra.1508s0098 Cagra.1508s0157 Cagra.1508s0170 Cagra.1517s0006 Cagra.1517s0017 Cagra.15322s0004 Cagra.1561s0020 Cagra.1562s0037 Cagra.1569s0019 Cagra.15745s0001 Cagra.1595s0006 Cagra.1597s0005
Cagra.1597s0010 Cagra.16178s0001 Cagra.1618s0018 Cagra.1619s0006 Cagra.1626s0012 Cagra.1626s0013 Cagra.1626s0040 Cagra.1629s0016 Cagra.1629s0079 Cagra.1648s0003 Cagra.16586s0001 Cagra.1663s0005 Cagra.1670s0002 Cagra.1671s0057 Cagra.1671s0081 Cagra.1671s0119 Cagra.1671s0141 Cagra.1671s0187 Cagra.1696s0053 Cagra.1696s0054 Cagra.1699s0001 Cagra.1714s0009 Cagra.1714s0010 Cagra.1725s0020 Cagra.1725s0042
Cagra.1746s0001 Cagra.1772s0005 Cagra.1772s0006 Cagra.1772s0011 Cagra.1777s0026 Cagra.1809s0002 Cagra.1809s0003 Cagra.1822s0059 Cagra.1838s0016 Cagra.1850s0007 Cagra.1850s0031 Cagra.18548s0001 Cagra.1876s0005 Cagra.1891s0010 Cagra.19122s0001 Cagra.1914s0033 Cagra.1917s0012 Cagra.1952s0023 Cagra.1960s0006 Cagra.1961s0022 Cagra.1961s0040 Cagra.1961s0046 Cagra.1961s0047 Cagra.1968s0024 Cagra.1968s0073
Cagra.1968s0079 Cagra.1981s0013 Cagra.19940s0003 Cagra.2007s0020 Cagra.2026s0002 Cagra.2027s0004 Cagra.20571s0001 Cagra.2097s0012 Cagra.2098s0011 Cagra.2098s0016 Cagra.21079s0001 Cagra.2117s0050 Cagra.21423s0001 Cagra.2175s0040 Cagra.2179s0018 Cagra.2179s0055 Cagra.2186s0003 Cagra.2197s0011 Cagra.2235s0005 Cagra.2235s0033 Cagra.2235s0034 Cagra.2236s0007 Cagra.2240s0045 Cagra.2346s0010 Cagra.2350s0041
Cagra.2381s0022 Cagra.23828s0002 Cagra.2383s0003 Cagra.23907s0017 Cagra.23916s0002 Cagra.2418s0013 Cagra.2418s0016 Cagra.24333s0004 Cagra.24333s0005 Cagra.2440s0001 Cagra.2453s0009 Cagra.2460s0032 Cagra.2471s0049 Cagra.25146s0001 Cagra.2515s0041 Cagra.2515s0048 Cagra.2515s0049 Cagra.2519s0026 Cagra.2519s0027 Cagra.2542s0004 Cagra.2542s0005 Cagra.2584s0001 Cagra.2622s0051 Cagra.2629s0005 Cagra.26400s0001
Cagra.2662s0011 Cagra.2692s0005 Cagra.26949s0001 Cagra.27691s0001 Cagra.2776s0012 Cagra.2793s0010 Cagra.2920s0004 Cagra.2925s0033 Cagra.3025s0006 Cagra.3166s0039 Cagra.3166s0061 Cagra.3285s0014 Cagra.3346s0032 Cagra.3346s0034 Cagra.3346s0036 Cagra.3356s0003 Cagra.3356s0027 Cagra.3356s0028 Cagra.3356s0080 Cagra.3364s0005 Cagra.3366s0021 Cagra.3373s0024 Cagra.3374s0002 Cagra.3467s0038 Cagra.3467s0042
Cagra.3467s0054 Cagra.3501s0057 Cagra.3527s0027 Cagra.3527s0037 Cagra.3527s0043 Cagra.3527s0066 Cagra.3631s0003 Cagra.3631s0004 Cagra.3631s0005 Cagra.3706s0051 Cagra.3706s0052 Cagra.3782s0024 Cagra.3807s0001 Cagra.3807s0027 Cagra.3924s0010 Cagra.3954s0004 Cagra.4003s0010 Cagra.4003s0012 Cagra.4003s0021 Cagra.4003s0025 Cagra.4082s0033 Cagra.4091s0001 Cagra.4190s0001 Cagra.4237s0015 Cagra.4243s0013
Cagra.4348s0012 Cagra.4348s0013 Cagra.4354s0024 Cagra.4395s0012 Cagra.4395s0039 Cagra.4395s0040 Cagra.4395s0077 Cagra.4395s0126 Cagra.4395s0142 Cagra.4396s0009 Cagra.4396s0021 Cagra.4396s0044 Cagra.4396s0050 Cagra.4553s0026 Cagra.4554s0004 Cagra.4610s0001 Cagra.4694s0004 Cagra.4694s0005 Cagra.4858s0003 Cagra.4878s0005 Cagra.4894s0021 Cagra.4962s0001 Cagra.5058s0006 Cagra.5118s0010 Cagra.5133s0003
Cagra.5211s0002 Cagra.5249s0012 Cagra.5249s0013 Cagra.5414s0010 Cagra.5458s0001 Cagra.5497s0019 Cagra.5527s0002 Cagra.5557s0002 Cagra.5575s0006 Cagra.5588s0010 Cagra.5647s0006 Cagra.5647s0044 Cagra.5742s0016 Cagra.6160s0005 Cagra.6160s0006 Cagra.6160s0034 Cagra.6170s0017 Cagra.6415s0003 Cagra.6624s0027 Cagra.6624s0041 Cagra.6624s0042 Cagra.6692s0001 Cagra.6712s0001 Cagra.6738s0001 Cagra.6745s0012
Cagra.6777s0029 Cagra.6845s0041 Cagra.7055s0004 Cagra.7094s0015 Cagra.7094s0017 Cagra.7156s0001 Cagra.7222s0001 Cagra.7254s0003 Cagra.7254s0011 Cagra.7309s0005 Cagra.7309s0006 Cagra.7352s0008 Cagra.7354s0004 Cagra.7993s0009 Cagra.8005s0005 Cagra.8367s0002 Cagra.8966s0001 Cagra.8966s0002 Cagra.8967s0010 Cagra.9380s0004 Cagra.9562s0001 Cagra.9757s0001
